choline biosynthesis I

Organism: Dioscorea rotundata
Source: DrotundataCyc enzyme list, placed on PMN pathways by enzyme name (computationally predicted pathway/genome database)

Reaction steps:
1. H+ + L-serine => ethanolamine + CO2 (EC 4.1.1; RXN-5641)
   no enzyme is linked to this step in the database
2. ethanolamine + ATP => H+ + O-phosphoethanolamine + ADP (EC 2.7.1.82; ETHANOLAMINE-KINASE-RXN)
   enzyme: ethanolamine kinase, encoded by DRNTG_19261, DRNTG_19952, DRNTG_07380
3. S-adenosyl-L-methionine + O-phosphoethanolamine => H+ + S-adenosyl-L-homocysteine + N-methylethanolamine phosphate (EC 2.1.1.103; 2.1.1.103-RXN)
   enzyme: phosphoethanolamine N-methyltransferase, encoded by DRNTG_31803, DRNTG_23029, DRNTG_23030, DRNTG_12501, DRNTG_14979, DRNTG_20102, DRNTG_24770, DRNTG_04474, DRNTG_30743, DRNTG_30995, DRNTG_08050
4. S-adenosyl-L-methionine + N-methylethanolamine phosphate => H+ + N-dimethylethanolamine phosphate + S-adenosyl-L-homocysteine (EC 2.1.1.103; RXN-5642)
   no enzyme is linked to this step in the database
5. S-adenosyl-L-methionine + N-dimethylethanolamine phosphate => H+ + phosphocholine + S-adenosyl-L-homocysteine (EC 2.1.1.103; RXN-5643)
   no enzyme is linked to this step in the database
6. phosphocholine + H2O => choline + phosphate (EC 3.1.3.75; RXN-5647; location: periplasm (sensu Gram-negative Bacteria))
   enzyme: phosphocholine phosphatase, encoded by DRNTG_14781, DRNTG_21858

Genes (16): DRNTG_19261, DRNTG_19952, DRNTG_07380, DRNTG_31803, DRNTG_23029, DRNTG_23030, DRNTG_12501, DRNTG_14979, DRNTG_20102, DRNTG_24770, DRNTG_04474, DRNTG_30743, DRNTG_30995, DRNTG_08050, DRNTG_14781, DRNTG_21858

Identifier: PWY-3385
Pathway class: Choline Biosynthesis
Part of: superpathway of choline biosynthesis
Linked pathways: phosphocholine -> choline biosynthesis III; choline -> glycine betaine biosynthesis III (plants)
Evidence in the reference record: computational
References: PMID 7748903

Summary (from the reference record of this pathway):
General information: Choline is a fundamental metabolite in plants because of its contribution to the synthesis of the membrane phospholipid phosphatidylcholine, which accounts for 40 to 60% of lipids in non-plastid plant membranes [PMID 12215503]. Choline is also a precursor for the formation of glycine betaine (glycine betaine biosynthesis III (plants)) in certain plants such as spinach, where this osmoprotectant is accumulated and confers also tolerance to salinity, drought, and other environmental stresses. In addition choline has been recognized as an essential nutrient for humans [PMID 11481443]. The choline biosynthetic pathway enables plants to decouple choline synthesis from lipid metabolism (Kennedy pathway - diacylglycerol and triacylglycerol biosynthesis) and provides them with the metabolic flexibility to adapt to environmental conditions where large and variable amounts of choline are beneficial for survival [PMID 11461929]. Pathway information: The first step in choline biosynthesis is the direct decarboxylation of serine to ethanolamine [PMID 11461929], which is catalyzed by a serine decarboxylase unique to plants [PMID 14634155]. Ethanolamine is widely recognized as the entrance compound to choline biosynthesis. The synthesis of choline from ethanolamine may take place at three parallel pathways, where three consecutive N-methylation steps are carried out either on free bases, phospho-bases, or phosphatidyl-bases [PMID 11481443]. Although choline biosynthesis accommodates different pathways in plants, most of them share the enzymatic step forming phosphoethanolamine. The N-methylation, catalyzed by the phosphoethanolamine N-methyltransferase (PEAMT), is considered to be the committing step exerting a major control over flux throughout the pathway. It has been demonstrated that the PEAMT of spinach catalyzes all three N-methylations necessary to yield phosphocholine. The confirmed intermediates of this pathway have been determined as monomethyl- and dimethylphosphoethanolamine [PMID 10799484]. However, Weretilnyk and coworkers [PMID 12228655] argued that the N-methylation of those three steps may be exercised by two different enzymes as they found a different behavior of the enzyme(s) in response to different light settings. The pathway displayed (methylation pathway) represents the main biosynthetic route as found in the chenopods family. The N-methylation may also occur species-specific on the free-base level or the phosphatidyl-base level as shown for soybean, castor bean and barley. Consequently, it has been assumed that the reactions embedded in the nucleotide and methylation pathways may be two characteristics of one overall phosphoaminoalcohol pathway for the formation of phosphatidylcholine in plants. The further metabolic fate of phosphocholine is also species-specific. Phosphocholine can either be directly dephosphorylated to release choline as observed in spinach [PMID 12232019] or incorporated into phosphatidylcholine with the subsequent release of choline, as in tobacco [PMID 10806254]. It has also been suggested that the hydrolization of sinapine yielding sinapic acid and cholin (sinapate ester biosynthesis) may contribute to the content of free choline in plants. The biosynthesis of choline appears to be regulated by a feedback response of phosphocholine inhibiting its own synthesis by decreasing N-methyltransferase (PEAMT) activities involved in the pathway [PMID 10799484]. Pre-growth of carrot and soybean suspension cells as well as Lemna paucicostata in choline enriched culture medium caused a significant decrease of methylated derivatives of phosphoethanolamine. In contrast, the activity of PEAMT was considerably increased when plants were exposed to salt stress [PMID 10799484] [PMID 12232019], which is consistent with the high demand for choline as osmoprotectant precursor in such plants.
